Methylamine degradation in Kribbella jejuensis

Class: One-carbon metabolism. Proteins placed by automatic annotation (unreviewed entries).

Other members. Genes: FB475_6807 (A0A542D9S5)
